# Bostr.23794s0245 targets

Organism: Boechera stricta
Source: PlantRegMap
Method: promoter motif matches that lie in conserved elements or pass the FunTFBS conservation filter

Targets with a functional binding site (FunTFBS) (3):
Bostr.16335s0016, Bostr.19424s0188, Bostr.27991s0172

Targets with a motif in a conserved element (68):
Bostr.30275s0099, Bostr.18351s0134, Bostr.3288s0078, Bostr.15697s0235, Bostr.29344s0017, Bostr.12302s0100, Bostr.7867s0004, Bostr.28625s0322, Bostr.19424s0956, Bostr.2902s0018, Bostr.20910s0002, Bostr.10064s0050, Bostr.2618s0015, Bostr.24146s0002, Bostr.24513s0047, Bostr.7867s0281, Bostr.7128s0490, Bostr.7867s1137, Bostr.19424s0156, Bostr.7867s0020, Bostr.26326s0170, Bostr.26527s0286, Bostr.7867s0349, Bostr.25542s0098, Bostr.13175s0054,
Bostr.2618s0016, Bostr.10040s0331, Bostr.12659s0264, Bostr.13129s0484, Bostr.7867s0114, Bostr.0597s0094, Bostr.10064s0049, Bostr.7200s0005, Bostr.8819s0053, Bostr.26833s0805, Bostr.20129s0378, Bostr.18473s0333, Bostr.29223s0130, Bostr.7867s1131, Bostr.30275s0340, Bostr.19424s0564, Bostr.1460s0136, Bostr.19424s0380, Bostr.2570s0052, Bostr.13158s0193, Bostr.10689s0082, Bostr.26833s0179, Bostr.25219s0458, Bostr.1040s0054, Bostr.30275s0068,
Bostr.13158s0188, Bostr.25463s0221, Bostr.0556s0121, Bostr.18351s0413, Bostr.23794s0199, Bostr.10273s0215, Bostr.26527s0147, Bostr.7867s1360, Bostr.6758s0021, Bostr.25993s0270, Bostr.2902s0363, Bostr.13158s0182, Bostr.0568s0423, Bostr.7867s0987, Bostr.7867s1099, Bostr.23794s0567, Bostr.29246s0013, Bostr.26959s0376
